One subsystem of AGORA2 Bradyrhizobium japonicum WSM2793, a genome-scale metabolic model of Bradyrhizobium japonicum WSM2793, version 2.01: 7 reactions and 24 genes.

- Menaquinol 8 + Phosphoadenosine phosphosulfate → 2 proton + Menaquinone 8 + adenosine 3,5-bismonophosphate(4-) + Sulfite in the cytosol. Adenosine phosphosulfate reductase (Menaquinol) (EC 1.8.4.8), encoded by 1038866.3.3171_12.peg.
- 5 proton + 3 Nicotinamide adenine dinucleotide phosphate - reduced + Sulfite → 3 Water + Hydrogen sulfide + 3 Nicotinamide adenine dinucleotide phosphate in the cytosol. sulfite reductase (NADPH2) (EC 1.8.1.2), encoded by 1038866.3.3173_14.peg.
- ATP + GTP + Water + sulfate → 5-adenylyl sulfate(2-) + GDP + hydrogenphosphate + Diphosphate in the cytosol. Sulfate adenyltransferase (EC 2.7.7.4), encoded by (A3AS_RS0125440 or A3AS_RS0116850 or A3AS_RS0143075) and (A3AS_RS0125445 or A3AS_RS0143080 or A3AS_RS0116845).
- 2-Oxoglutarate + O2 + Taurine → Aminoacetaldehyde + Carbon dioxide + proton + Sulfite + Succinate in the cytosol. Taurine dioxygenase (EC 1.14.11.17), encoded by A3AS_RS0108575 or A3AS_RS0138920 or A3AS_RS0111325 or A3AS_RS0124180 or A3AS_RS0119735 or A3AS_RS0106265 or A3AS_RS0138840.
- Reduced FMN + O2 + Taurine → Aminoacetaldehyde + FMN + Water + proton + Sulfite in the cytosol. FMN-dependent monooxygenase taurine, encoded by A3AS_RS0122265 or A3AS_RS0115000 or A3AS_RS0107395.
- Water + Phosphoadenosine phosphosulfate + Reduced thioredoxin → AMP + 2 proton + hydrogenphosphate + Sulfite + Oxidized thioredoxin in the cytosol. AMP,sulfite:thioredoxin-disulfide oxidoreductase(adenosine-5-phosphosulfate-forming) (EC 1.8.4.10), encoded by A3AS_RS0116820 and A3AS_RS0116820.
- proton + Nicotinamide adenine dinucleotide phosphate - reduced + Oxidized thioredoxin ⇌ Nicotinamide adenine dinucleotide phosphate + Reduced thioredoxin in the cytosol. Thioredoxin reductase (EC 1.8.1.9), encoded by A3AS_RS0130330 or A3AS_RS0126690 or A3AS_RS0114285 or A3AS_RS0109415 or A3AS_RS0135000.

Subsystem: Sulfur metabolism